Coenzyme metabolism > tetrapyrrol biosynthesis > protoporphyrin IX formation > coproporphyrinogen III oxidase activities > oxygen-independent coproporphyrinogen III oxidase (HemN)
Anthoceros agrestis, MapMan bin assignment (PLAZA 5.0)

Identifier: 7.12.4.2.2
Parent bin: Coenzyme metabolism > tetrapyrrol biosynthesis > protoporphyrin IX formation > coproporphyrinogen III oxidase activities

Genes assigned to this bin (1):
- AagrBONN_evm.TU.Sc2ySwM_344.2040
